Organism: Paraburkholderia phenazinium. Proteins placed by automatic annotation (unreviewed entries).

Sub-pathway: glycolate from 2-phosphoglycolate
Step 1 of 1: phosphoglycolate phosphatase (EC 3.1.3.18). Genes: SAMN05444165_6798 (A0A1N6L9M8)
  2-phosphoglycolate + H2O = glycolate + phosphate [RHEA:14369]

Pathway: glycolate biosynthesis (organic acid metabolism) in Paraburkholderia phenazinium.
